Organism: Nibricoccus aquaticus. Proteins placed by automatic annotation (unreviewed entries).

Sub-pathway: GDP-L-fucose from GDP-alpha-D-mannose
Step 2 of 2: GDP-L-fucose synthase (EC 1.1.1.271). Genes: fcl (CMV30_15800, A0A290QA37)
  GDP-beta-L-fucose + NADP(+) = GDP-4-dehydro-alpha-D-rhamnose + NADPH + H(+) [RHEA:18885]

Pathway: GDP-L-fucose biosynthesis via de novo pathway (nucleotide-sugar biosynthesis) in Nibricoccus aquaticus.
